Lipoprotein biosynthesis (signal peptide cleavage) in Rheinheimera riviphila

Class: Protein modification. Proteins placed by automatic annotation (unreviewed entries).

Other members. Genes: lspA (EOE67_00835, A0A437R5Q4)
